Fatty acid metabolism in Micractinium conductrix

Class: Lipid metabolism. Proteins placed by automatic annotation (unreviewed entries).

Other members. Genes: C2E20_1610 (A0A2P6VNT4)
